Methane metabolism - Sphingomonas lacunae
KEGG pathway slan00680
Organism: Sphingomonas lacunae (Prokaryotes > Bacteria > Alphaproteobacteria > Sphingomonas)
The steps and any description are KEGG's general ones. This genome's genes are matched to them by orthology.
Class: Metabolism > Energy metabolism

Serine biosynthesis, glycerate-3P => serine (module M00020, complete in this genome):
(1) 3-Phospho-D-glycerate => 3-Phosphonooxypyruvate. 3-Phospho-D-glycerate + NAD+ <=> 3-Phosphonooxypyruvate + NADH + H+ (R01513, EC 1.1.1.95). Catalysed by D-3-phosphoglycerate dehydrogenase / 2-oxoglutarate reductase: GV829_06275.
(2) 3-Phosphonooxypyruvate => O-Phospho-L-serine. O-Phospho-L-serine + 2-Oxoglutarate <=> 3-Phosphonooxypyruvate + L-Glutamate (R04173, EC 2.6.1.52). Catalysed by phosphoserine aminotransferase: GV829_06280.
(3) O-Phospho-L-serine => L-Serine. O-Phospho-L-serine + H2O <=> L-Serine + Orthophosphate (R00582, EC 3.1.3.3). Catalysed by phosphoserine phosphatase: serB (GV829_12690).

Further reactions:
- Glycine => L-Serine. 5,10-Methylenetetrahydrofolate + Glycine + H2O <=> Tetrahydrofolate + L-Serine (R00945, EC 2.1.2.1). Catalysed by glycine hydroxymethyltransferase: GV829_09820.
- 2-Phospho-D-glycerate <=> Phosphoenolpyruvate. 2-Phospho-D-glycerate <=> Phosphoenolpyruvate + H2O (R00658, EC 4.2.1.11). Catalysed by enolase 1/2/3: eno (GV829_10405).
- Phosphoenolpyruvate => Oxaloacetate. Orthophosphate + Oxaloacetate <=> H2O + Phosphoenolpyruvate + CO2 (R00345, EC 4.1.1.31). Catalysed by phosphoenolpyruvate carboxylase: GV829_02775.
- Oxaloacetate => (S)-Malate. (S)-Malate + NAD+ <=> Oxaloacetate + NADH + H+ (R00342, EC 1.1.1.37). Catalysed by malate dehydrogenase: mdh (GV829_01300).
- Acetate <=> Acetyl-CoA. ATP + Acetate + CoA <=> AMP + Diphosphate + Acetyl-CoA (R00235, EC 6.2.1.1). Catalysed by acetyl-CoA synthetase: acs (GV829_08905).
- (2R)-3-Sulfolactate => 3-Sulfopyruvate. (2R)-3-Sulfolactate + NAD+ <=> 3-Sulfopyruvate + NADH + H+ (R07136, EC 1.1.1.37). Catalysed by malate dehydrogenase: mdh.
- Glycerone phosphate <=> D-Fructose 1,6-bisphosphate. D-Fructose 1,6-bisphosphate <=> Glycerone phosphate + D-Glyceraldehyde 3-phosphate (R01068, EC 4.1.2.13). Catalysed by fructose-bisphosphate aldolase, class I: GV829_10950.
- D-Fructose 1,6-bisphosphate => D-Fructose 6-phosphate. D-Fructose 1,6-bisphosphate + H2O <=> D-Fructose 6-phosphate + Orthophosphate (R00762, EC 3.1.3.11). Catalysed by fructose-1,6-bisphosphatase II / sedoheptulose-1,7-bisphosphatase: glpX (GV829_08360).
- L-Serine => 5,10-Methylenetetrahydromethanopterin. L-Serine + 5,6,7,8-Tetrahydromethanopterin <=> 5,10-Methylenetetrahydromethanopterin + Glycine + H2O (R09099, EC 2.1.2.1). Catalysed by glycine hydroxymethyltransferase: GV829_09820.
- 2-Phospho-D-glycerate <=> 3-Phospho-D-glycerate (R01518, EC 5.4.2.11). Catalysed by 2,3-bisphosphoglycerate-dependent phosphoglycerate mutase: gpmA (GV829_05205).
- S-(Hydroxymethyl)glutathione => S-Formylglutathione. S-(Hydroxymethyl)glutathione + NAD+ <=> S-Formylglutathione + NADH + H+ (R06983, EC 1.1.1.284). Catalysed by S-(hydroxymethyl)glutathione dehydrogenase / alcohol dehydrogenase: GV829_12500, GV829_03760.
- S-Formylglutathione => Formate. S-Formylglutathione + H2O <=> Formate + Glutathione (R00527, EC 3.1.2.12). Catalysed by S-formylglutathione hydrolase: fghA (GV829_03025).

Modules complete in this genome:
- Serine biosynthesis, glycerate-3P => serine (M00020)
